Pathway: Inositol phosphate metabolism - Dermabacter jinjuensis
KEGG pathway djj00562
Organism: Dermabacter jinjuensis (Prokaryotes > Bacteria > Actinomycetota > Dermabacter)
Genes are placed on KEGG's reference pathway by orthology. The organism may not use every step.
Class: Metabolism > Carbohydrate metabolism

[Reactions]
- 1D-myo-Inositol 3-phosphate => myo-Inositol. 1D-myo-Inositol 3-phosphate + H2O <=> myo-Inositol + Orthophosphate (R01187, EC 3.1.3.25). Catalysed by myo-inositol-1(or 4)-monophosphatase: COP05_06490, COP05_07375.
- Inositol 1-phosphate => myo-Inositol. Inositol 1-phosphate + H2O <=> myo-Inositol + Orthophosphate (R01185, EC 3.1.3.25). Catalysed by myo-inositol-1(or 4)-monophosphatase: COP05_06490, COP05_07375.
- myo-Inositol <=> 2,4,6/3,5-Pentahydroxycyclohexanone. myo-Inositol + NAD+ <=> 2,4,6/3,5-Pentahydroxycyclohexanone + NADH + H+ (R01183, EC 1.1.1.18). Catalysed by myo-inositol 2-dehydrogenase / D-chiro-inositol 1-dehydrogenase: COP05_08575.
- Glycerone phosphate => D-Glyceraldehyde 3-phosphate. D-Glyceraldehyde 3-phosphate <=> Glycerone phosphate (R01015, EC 5.3.1.1). Catalysed by triosephosphate isomerase (TIM): COP05_05295, COP05_09745.
- myo-Inositol 4-phosphate => myo-Inositol. myo-Inositol 4-phosphate + H2O <=> myo-Inositol + Orthophosphate (R01186, EC 3.1.3.25). Catalysed by myo-inositol-1(or 4)-monophosphatase: COP05_06490, COP05_07375.
- 1D-chiro-Inositol <=> 1-Keto-D-chiro-inositol. 1D-chiro-Inositol + NAD+ <=> 1-Keto-D-chiro-inositol + NADH + H+ (R09951, EC 1.1.1.369). Catalysed by myo-inositol 2-dehydrogenase / D-chiro-inositol 1-dehydrogenase: COP05_08575.
